# Naphthalene degradation - Microbacterium maritypicum
KEGG pathway mliq00626
Organism: Microbacterium maritypicum (Prokaryotes > Bacteria > Actinomycetota > Microbacterium)
Derived from the reference map by orthology, which does not show that the pathway is active here.
Class: Metabolism > Xenobiotics biodegradation and metabolism

## Reactions
- 1-Hydroxymethylnaphthalene => 1-Naphthaldehyde. 1-Hydroxymethylnaphthalene + NAD+ <=> 1-Naphthaldehyde + NADH + H+ (R06917, EC 1.1.1.1). Catalysed by alcohol dehydrogenase, propanol-preferring: adhP (NMQ05_09020).
- (2-Naphthyl)methanol => 2-Naphthaldehyde. (2-Naphthyl)methanol + NAD+ <=> 2-Naphthaldehyde + NADH + H+ (R06927, EC 1.1.1.1). Catalysed by alcohol dehydrogenase, propanol-preferring: adhP.
